Organism: Oryza sativa Kitaake
Source: MapMan bin assignment (PLAZA 5.0)

Bifunctional and pyrophosphorylase (1):
OsKitaake03g013400

MapMan bin: Carbohydrate metabolism > nucleotide sugar biosynthesis > GDP-L-fucose biosynthesis > salvage biosynthesis
Identifier: 3.13.2.2
Parent bin: Carbohydrate metabolism > nucleotide sugar biosynthesis > GDP-L-fucose biosynthesis
Child terms with annotated genes: Carbohydrate metabolism > nucleotide sugar biosynthesis > GDP-L-fucose biosynthesis > salvage biosynthesis > bifunctional L-fucokinase and GDP-L-fucose pyrophosphorylase (1)
